Organism: Spirodela polyrhiza
Source: MapMan bin assignment (PLAZA 5.0)

Factor (1):
Spipo3G0010200

Factor (1):
Spipo3G0024800

Kinase (1):
Spipo4G0083100

MapMan bin: Protein biosynthesis > ribosome biogenesis > small ribosomal subunit (SSU) > SSU processome > pre-40S ribosomal subunit nuclear export
Identifier: 17.1.3.2.2
Parent bin: Protein biosynthesis > ribosome biogenesis > small ribosomal subunit (SSU) > SSU processome
Child terms with annotated genes: Protein biosynthesis > ribosome biogenesis > small ribosomal subunit (SSU) > SSU processome > pre-40S ribosomal subunit nuclear export > export factor (Ltv1) (1); Protein biosynthesis > ribosome biogenesis > small ribosomal subunit (SSU) > SSU processome > pre-40S ribosomal subunit nuclear export > export factor (Dim2) (1); Protein biosynthesis > ribosome biogenesis > small ribosomal subunit (SSU) > SSU processome > pre-40S ribosomal subunit nuclear export > protein kinase (RIO2) (1)
